L-methionine biosynthesis via salvage pathway in Pseudomonas floridensis

Class: Amino-acid biosynthesis. Proteins placed by automatic annotation (unreviewed entries).

Sub-pathway: L-methionine from S-methyl-5-thio-alpha-D-ribose 1-phosphate
Step 1 of 6: S-methyl-5-thioribose-1-phosphate isomerase (EC 5.3.1.23). Genes: mtnA (BZK31_19940, A0A1X0N2B3)
  5-(methylsulfanyl)-alpha-D-ribose 1-phosphate = 5-(methylsulfanyl)-D-ribulose 1-phosphate [RHEA:19989]
  5-deoxy-alpha-D-ribose 1-phosphate = 5-deoxy-D-ribulose 1-phosphate [RHEA:61296]
Step 2 of 6: methylthioribulose 1-phosphate dehydratase (EC 4.2.1.109). Genes: mtnB (BZK31_11245, A0A1X0N6K2)
  5-(methylsulfanyl)-D-ribulose 1-phosphate = 5-methylsulfanyl-2,3-dioxopentyl phosphate + H2O [RHEA:15549]
Step 3 of 6: acireductone synthase (EC 3.1.3.77). Genes: mtnC (BZK31_11255, A0A1X0N6V9)
  5-methylsulfanyl-2,3-dioxopentyl phosphate + H2O = 1,2-dihydroxy-5-(methylsulfanyl)pent-1-en-3-one + phosphate [RHEA:21700]
Step 5 of 6: acireductone dioxygenase (Ni(2+)-requiring) (EC 1.13.11.53); acireductone dioxygenase (Fe(2+)-requiring) (EC 1.13.11.54). Genes: mtnD (BZK31_11250, A0A1X0N6M7)
  1,2-dihydroxy-5-(methylsulfanyl)pent-1-en-3-one + O2 = 3-(methylsulfanyl)propanoate + CO + formate + 2 H(+) [RHEA:14161]
  1,2-dihydroxy-5-(methylsulfanyl)pent-1-en-3-one + O2 = 4-methylsulfanyl-2-oxobutanoate + formate + 2 H(+) [RHEA:24504]
